Chlorella Ohadii GEM (fayazsoleymani/c_ohadii_GEM): tRNA methylation (yeast)
Organism: Chlorella ohadii
8 reactions and 9 genes.

1. tRNA (cytosine34-C5)-methyltransferase;tRNA cytosine34-C5)-methyltransferase, EC 2.1.1.203, 2.1.1.202
   Cytosine-34-tRNA-Precursors + S-adenosyl-L-methionine -> 5-METHYLCYTOSINE-34-TRNA-PRECURSORS + S-adenosyl-L-homocysteine + H+  (cytoplasm)
   Genes: KAI7837454.1

2. tRNA (guanine10-N2)-monomethyltransferase, EC 2.1.1.214
   Guanine10-in-tRNA + S-adenosyl-L-methionine -> S-adenosyl-L-homocysteine + tRNA-Containing-N2-Methylguanine-10 + H+  (cytoplasm)
   Genes: KAI7836781.1

3. tRNAPhe (guanine37-N1)-methyltransferase;tRNA (guanine37-N1)-methyltransferase, EC 2.1.1.228
   Guanine37-in-tRNAPhe + S-adenosyl-L-methionine -> S-adenosyl-L-homocysteine + tRNAPhe-Containing-N1-Methylguanine-37 + H+  (cytoplasm)
   Genes: KAI7840974.1

4. tRNA (carboxymethyluridine34-5-O)-methyltransferase, EC 2.1.1.229
   S-adenosyl-L-methionine + carbo-me-ur-34-tRNA -> 5-2-me-oxy-2-oxo-et-ur-34-tRNA + S-adenosyl-L-homocysteine  (cytoplasm)
   Genes: KAI7840789.1 or KAI7844452.1

5. tRNA (cytidine32/guanosine34-2'-O)-methyltransferase, EC 2.1.1.205
   S-adenosyl-L-methionine + guanosine-34-tRNAs -> 2-O-MeGuan-34-tRNAs + S-adenosyl-L-homocysteine + H+  (cytoplasm)
   Genes: KAI7836413.1 or KAI7844330.1

6. tRNA (adenine58-N1)-methyltransferase, EC 2.1.1.220
   S-adenosyl-L-methionine + tRNA-Adenine-58 -> S-adenosyl-L-homocysteine + tRNA-Containing-N1-MethylAdenine-58 + H+  (cytoplasm)
   Genes: KAI7845297.1

7. tRNA (guanine26-N2)-methyltransferase, EC 2.1.1.216
   Guanine26-in-tRNA + S-adenosyl-L-methionine -> S-adenosyl-L-homocysteine + tRNA-Containing-N2-Methylguanine-26 + H+  (cytoplasm)
   Genes: KAI7839006.1

8. tRNA (N2-methylguanine26-N2)-methyltransferase, EC 2.1.1.216
   S-adenosyl-L-methionine + tRNA-Containing-N2-Methylguanine-26 -> S-adenosyl-L-homocysteine + tRNA-Containing-N2-dimethylguanine-26 + H+  (cytoplasm)
   Genes: KAI7839006.1

Genes: KAI7837454.1, KAI7836781.1, KAI7839006.1, KAI7840974.1, KAI7840789.1, KAI7844452.1, KAI7836413.1, KAI7844330.1, KAI7845297.1